L-phenylalanine biosynthesis in Micromonospora polyrhachis

Class: Amino-acid biosynthesis. Proteins placed by automatic annotation (unreviewed entries).

Sub-pathway: phenylpyruvate from prephenate
Step 1 of 1: prephenate dehydratase (EC 4.2.1.51). Genes: pheA (FHR38_002770, A0A7W7SRP3), FHR38_003793 (A0A7W7SUQ1)
  prephenate + H(+) = 3-phenylpyruvate + CO2 + H2O [RHEA:21648]
